Organism: Candidatus Thiothrix singaporensis. Proteins placed by automatic annotation (unreviewed entries).

Sub-pathway: L-glutamate 5-semialdehyde from L-glutamate
Step 1 of 2: glutamate 5-kinase (EC 2.7.2.11). Genes: proB (HZT40_17575, A0A7L6AZE7)
  L-glutamate + ATP = L-glutamyl 5-phosphate + ADP [RHEA:14877]
Step 2 of 2: glutamate-5-semialdehyde dehydrogenase (EC 1.2.1.41). Genes: proA (HZT40_04490, A0A7L6APK1)
  L-glutamate 5-semialdehyde + phosphate + NADP(+) = L-glutamyl 5-phosphate + NADPH + H(+) [RHEA:19541]

Sub-pathway: L-proline from L-glutamate 5-semialdehyde
Step 1 of 1: pyrroline-5-carboxylate reductase (EC 1.5.1.2). Genes: proC (HZT40_21205, A0A7L6AX55)
  L-proline + NADP(+) = (S)-1-pyrroline-5-carboxylate + NADPH + 2 H(+) [RHEA:14109]
  L-proline + NAD(+) = (S)-1-pyrroline-5-carboxylate + NADH + 2 H(+) [RHEA:14105]

Pathway: L-proline biosynthesis (amino-acid biosynthesis) in Candidatus Thiothrix singaporensis.
